Chromatin organisation > post-translational histone modification > histone deacetylation > HD1 histone deacetylase family > class-I histone deacetylase activities > HDA9-PWR deacetylation complex > component PWR
Capsicum annuum, MapMan bin assignment (PLAZA 5.0)

Identifier: 12.3.2.1.1.1.2
Parent bin: Chromatin organisation > post-translational histone modification > histone deacetylation > HD1 histone deacetylase family > class-I histone deacetylase activities > HDA9-PWR deacetylation complex

Genes assigned to this bin (1):
- CAN.G131.2
